One subsystem of Gut microbiome atlas model msp_0156, a genome-scale metabolic model of unclassified Parabacteroides (metagenomic species pangenome msp_0156): 11 reactions.
The model file names no subsystems; reactions are grouped by the subsystem or pathway that their identifiers have in BiGG, VMH, KEGG or MetaCyc, so a group may be only a fragment of its pathway.

reaction | equation | compartment | EC | gene rule | PMID
Propinol adenylate:CoA ligase (AMP-forming) | CoA + Propionyladenylate → AMP + Propionyl-CoA | cytosol | 6.2.1.1, 6.2.1.17 | - | -
acetyl-CoA:phosphate acetyltransferase | Phosphate + H+ + Propionyl-CoA ⇌ CoA + Propionyl phosphate | cytosol | 2.3.1.8 | - | -
ATP:acetate phosphotransferase | ADP + Propionyl phosphate → ATP + H+ + Propionate | cytosol | 2.7.2.1, 2.7.2.15 | - | -
Propanoyl-CoA:(acceptor) 2,3-oxidoreductase | Propionyl-CoA + Electron-transferring flavoprotein ⇌ Acrylyl-CoA + Reduced electron-transferring flavoprotein | cytosol | 1.3.99.3 | - | -
Lactoyl-CoA hydro-lyase | Lactoyl-CoA ⇌ H2O + Acrylyl-CoA | cytosol | 4.2.1.54 | - | -
Glycerone-phosphate phospho-lyase | Glycerone-phosphate → Phosphate + H+ + 2-Oxopropanal | cytosol | 4.2.3.3 | - | -
aldose reductase (methylglyoxal) | NADPH + H+ + 2-Oxopropanal → NADP + Acetol | cytosol | 1.1.1.- | - | -
Propanoate:CoA ligase (AMP-forming) | PPi + Propionyladenylate → ATP + H+ + Propionate | cytosol | 6.2.1.1, 6.2.1.17 | - | -
Acetoacetyl-CoA:acetate CoA-transferase | Acetate + Acetoacetyl-CoA ⇌ Acetyl-CoA + Acetoacetate | cytosol | 2.8.3.8 | - | -
Propane-1,2-diol:NAD+ oxidoreductase | NADH + H+ + L-Lactaldehyde → NAD + 1,2-Propanediol | cytosol | 1.1.1.77 | - | -
Acetyl-CoA:formate C-acetyltransferase | CoA + 2-Oxobutyrate → Formate + Propionyl-CoA | cytosol | 2.3.1.54 | - | -

Subsystem: Propanoate metabolism